ceramide degradation

Organism: Quercus lobata
Source: ValleyoakCyc enzyme list, placed on PMN pathways by enzyme name (computationally predicted pathway/genome database)

Identifier: PWY-6483
Pathway class: Fatty Acid and Lipid Degradation
Evidence in the reference record: computational

Summary (from the reference record of this pathway):
General Background Sphingolipids are ubiquitous cell components present in eukaryotes and bacteria. A sphingolipid molecule is typically composed of a long-chain base (LCB, also known as sphingoid base), an amide linked fatty acyl chain, and a polar head. Ceramides (without a polar head group), glycosylceramides, and glycosylinositolphosphoceramides (GIPCs) are the predominant plant sphingolipids. Sphingomyelin, with phosphocholine as the polar head group, is the major sphingolipid in animals. Yeast contains predominantly inositolphosphoceramides (reviewed in [PMID 20028469]. Some physiological roles of sphingolipids have been determined. Ceramides have been well known as inducers of programmed cell death in animal cells, and the same role was evidenced in plants (reviewed in [PMID 20028469]). In plants, GIPCs are involved in maintaining Golgi and ER integrity, in symbiosis, and function as GPI anchors for proteins (reviewed in [PMID 20028469]). Glycosylsphingolipids play roles in increasing plasma membrane stability, reducing ion permeability and pathogenesis. They were also implicated in chilling and freezing tolerance, as well as drought tolerance in plants (reviewed in [PMID 20028469]). Free LCBs (sphingoids) and phosphorylated LCBs (LCB-Ps, sphingoid 1-phosphates) were implicated as mediators of cellular responses. Like ceramides, LCBs were shown to promote programmed cell death in mammalian and plant cells. LCB-Ps were shown to be signaling intermediates in various cellular responses such as proliferation, differentiation, and cytoskeleton organization (reviewed in [PMID 20028469]). About This Pathway Ceramides are degraded by ceramidases. Ceramidases hydrolyze the N-acyl linkage between the long chain bases and the fatty acyl moieties. Ceramidases have been well characterized from human, yeast and a number of other organisms. The only characterized plant ceramidase is a rice ceramidase which however did not act with any of the predominant plant ceramides in vitro [PMID 18547394]. Expressing the rice ceramidase in a yeast mutant increased the yeast endogenous phytoceramide level, which indicated a reverse ceramidase activity of the rice enzyme. The in planta role of this plant ceramidase is unclear. Free long chain bases liberated from ceramides are further degraded into corresponding aldehydes and a phosphorylethanolamine via the intermediate long chain base 1-phosphates.

Reaction steps:
1. a ceramide + H2O => a sphingoid base + a fatty acid (EC 3.5.1.23; RXN-11375)
   no enzyme is linked to this step in the database
2. a sphingoid base + ATP => a sphingoid 1-phosphate + ADP + H+ (EC 2.7.1.91; RXN-11376)
   enzyme: sphingoid base kinase, encoded by QL05P081898, QL01P000088, QL03P053022
3. a sphingoid 1-phosphate => O-phosphoethanolamine + an aldehyde (RXN-11377)
   no enzyme is linked to this step in the database

Genes (3): QL05P081898, QL01P000088, QL03P053022
